A KEGG organism pathway
Organism: Gluconobacter albidus (Prokaryotes > Bacteria > Alphaproteobacteria > Gluconobacter)
Derived from the reference map by orthology, which does not show that the pathway is active here.

Reactions
- L-Aspartate => 4-Phospho-L-aspartate. ATP + L-Aspartate <=> ADP + 4-Phospho-L-aspartate (R00480, EC 2.7.2.4). Catalysed by aspartate kinase: A0U94_07180.
- Sulfate => Adenylyl sulfate. ATP + Sulfate <=> Diphosphate + Adenylyl sulfate (R00529, EC 2.7.7.4). Catalysed by bifunctional enzyme CysN/CysC: A0U94_12170; sulfate adenylyltransferase subunit 2: A0U94_12175.
- Pyruvate + L-Aspartate 4-semialdehyde => (2S,4S)-4-Hydroxy-2,3,4,5-tetrahydrodipicolinate. L-Aspartate 4-semialdehyde + Pyruvate <=> (2S,4S)-4-Hydroxy-2,3,4,5-tetrahydrodipicolinate + H2O (R10147, EC 4.3.3.7). Catalysed by 4-hydroxy-tetrahydrodipicolinate synthase: A0U94_01415, A0U94_01455, A0U94_07300.
- (2S,4S)-4-Hydroxy-2,3,4,5-tetrahydrodipicolinate => 2,3,4,5-Tetrahydrodipicolinate. 2,3,4,5-Tetrahydrodipicolinate + NAD+ + H2O <=> (2S,4S)-4-Hydroxy-2,3,4,5-tetrahydrodipicolinate + NADH + H+ (R04198, EC 1.17.1.8). Catalysed by 4-hydroxy-tetrahydrodipicolinate reductase: A0U94_11800.
- (2S,4S)-4-Hydroxy-2,3,4,5-tetrahydrodipicolinate => 2,3,4,5-Tetrahydrodipicolinate. 2,3,4,5-Tetrahydrodipicolinate + NADP+ + H2O <=> (2S,4S)-4-Hydroxy-2,3,4,5-tetrahydrodipicolinate + NADPH + H+ (R04199, EC 1.17.1.8). Catalysed by 4-hydroxy-tetrahydrodipicolinate reductase: A0U94_11800.

Other genes on the map
- A0U94_11865: aspartate-semialdehyde dehydrogenase [K00133; EC 1.2.1.11]

This pathway is Monobactam biosynthesis - Gluconobacter albidus.
KEGG pathway gal00261
Class: Metabolism > Biosynthesis of other secondary metabolites
